EIF5A hypusination in Geotrypetes seraphini

Class: Protein modification. Proteins placed by automatic annotation (unreviewed entries).

Member: deoxyhypusine monooxygenase (EC 1.14.99.29). Genes: DOHH (A0A6P8S375)
  [eIF5A protein]-deoxyhypusine + AH2 + O2 = [eIF5A protein]-hypusine + A + H2O [RHEA:14101]
